# lornoxicam pharmacodynamics pathway

Organism: Pan paniscus
Source: Rat Genome Database Pathway Ontology annotations
Evidence codes: ISO sequence orthology

The pathway of lornoxicam-target interaction and of the biochemical or physiological responses to drug. The drug is used to relieve various types of pain. Genetic variations can cause differences in the response of the organism to the drug.

Genes annotated directly: ISO from SMPDB (27):
- AKR1C3 (aldo-keto reductase family 1 member C3)
- ALOX12 (arachidonate 12-lipoxygenase, 12S type)
- ALOX12B (arachidonate 12-lipoxygenase, 12R type)
- ALOX15 (arachidonate 15-lipoxygenase)
- ALOX5 (arachidonate 5-lipoxygenase)
- CBR1 (carbonyl reductase 1)
- CYP2B6 (cytochrome P450 family 2 subfamily B member 6)
- CYP2C8 (cytochrome P450 family 2 subfamily C member 8)
- CYP2E1 (cytochrome P450 family 2 subfamily E member 1)
- CYP2J2 (cytochrome P450 family 2 subfamily J member 2)
- CYP2U1 (cytochrome P450 family 2 subfamily U member 1)
- CYP4A11 (cytochrome P450 family 4 subfamily A member 11)
- CYP4F3 (cytochrome P450 family 4 subfamily F member 3)
- CYP4F8 (cytochrome P450 family 4 subfamily F member 8)
- EPHX2 (epoxide hydrolase 2)
- GGT1 (gamma-glutamyltransferase 1)
- GPX1 (glutathione peroxidase 1)
- LOC100971127 (arachidonate 15-lipoxygenase type B)
- LTA4H (leukotriene A4 hydrolase)
- LTC4S (leukotriene C4 synthase)
- PRXL2B (peroxiredoxin like 2B)
- PTGDS (prostaglandin D2 synthase)
- PTGES (prostaglandin E synthase)
- PTGIS (prostaglandin I2 synthase)
- PTGS1 (prostaglandin-endoperoxide synthase 1)
- PTGS2 (prostaglandin-endoperoxide synthase 2)
- TBXAS1 (thromboxane A synthase 1)

Identifier: PW:0002350
Parent terms: is a lornoxicam drug pathway
